Organism: Homoserinimonas hongtaonis. Proteins placed by automatic annotation (unreviewed entries).

Member: 3-carboxyethylcatechol 2,3-dioxygenase (EC 1.13.11.16). Genes: mhpB (DF220_07190, A0A2U1T1H7)
  (2E)-3-(2,3-dihydroxyphenyl)prop-2-enoate + O2 = (2Z,4E,7E)-2-hydroxy-6-oxonona-2,4,7-trienedioate + H(+) [RHEA:25054]
  3-(2,3-dihydroxyphenyl)propanoate + O2 = (2Z,4E)-2-hydroxy-6-oxonona-2,4-dienedioate + H(+) [RHEA:23840]

Pathway: 3-phenylpropanoate degradation (aromatic compound metabolism) in Homoserinimonas hongtaonis.
